Organism: Marinomonas arctica. Proteins placed by automatic annotation (unreviewed entries).

Member: aldose 1-epimerase (EC 5.1.3.3). Genes: IBG28_12515 (A0A7H1J228)
  alpha-D-glucose = beta-D-glucose [RHEA:10264]

Pathway: hexose metabolism (carbohydrate metabolism) in Marinomonas arctica.
